A KEGG organism pathway
Organism: Helicobacter cinaedi PAGU611 (Prokaryotes > Bacteria > Campylobacterota > Helicobacter)
Projected from a reference pathway through KEGG orthologs, so not all of it need apply to this organism.

[Reaction sequence 1 (genes listed for only part of it)]
1. Acetyl-CoA + Oxaloacetate <=> Citrate. Citrate + CoA <=> Acetyl-CoA + H2O + Oxaloacetate (R00351, EC 2.3.3.1). Catalysed by citrate synthase: gltA (HCN_0459).
2. Citrate <=> cis-Aconitate. Citrate <=> cis-Aconitate + H2O (R01325, EC 4.2.1.3). Catalysed by aconitate hydratase 2 / 2-methylisocitrate dehydratase: acnB (HCN_0892).
3. cis-Aconitate <=> Isocitrate. Isocitrate <=> cis-Aconitate + H2O (R01900, EC 4.2.1.3). Catalysed by aconitate hydratase 2 / 2-methylisocitrate dehydratase: acnB.
4. Isocitrate => Glyoxylate. Reaction R00479. No gene is listed for this step.
5. Acetyl-CoA + Glyoxylate => (S)-Malate. Reaction R00472 or R00473 then R10612. No gene is listed for this step.
6. (S)-Malate <=> Oxaloacetate. (S)-Malate + NAD+ <=> Oxaloacetate + NADH + H+ (R00342, EC 1.1.1.37). Catalysed by malate dehydrogenase: mdh (HCN_1584).

[Further reactions]
(R)-3-Hydroxybutanoyl-CoA => Crotonoyl-CoA. (R)-3-Hydroxybutanoyl-CoA <=> Crotonoyl-CoA + H2O (R03027, EC 4.2.1.55). Catalysed by 3-hydroxybutyryl-CoA dehydratase: HCN_0958.
2-Phosphoglycolate => Glycolate. 2-Phosphoglycolate + H2O <=> Glycolate + Orthophosphate (R01334, EC 3.1.3.18). Catalysed by phosphoglycolate phosphatase: HCN_0720.
Glycolate + Oxygen <=> Glyoxylate + Hydrogen peroxide (R00475, EC 1.1.3.15). Catalysed by glycolate dehydrogenase FAD-linked subunit: glcD (HCN_1734); glycolate dehydrogenase iron-sulfur subunit: HCN_0153.
Hydrogen peroxide => Oxygen. 2 Hydrogen peroxide <=> Oxygen + 2 H2O (R00009, EC 1.11.1.6). Catalysed by catalase: katA (HCN_0210), HCN_1100.
Glycine => L-Serine. 5,10-Methylenetetrahydrofolate + Glycine + H2O <=> Tetrahydrofolate + L-Serine (R00945, EC 2.1.2.1). Catalysed by glycine hydroxymethyltransferase: glyA (HCN_0859).
Formate <=> CO2. Formate + NAD+ <=> H+ + CO2 + NADH (R00519, EC 1.17.1.9). Catalysed by formate dehydrogenase major subunit: HCN_0589; formate dehydrogenase iron-sulfur subunit: fdhB (HCN_0590); formate dehydrogenase subunit gamma: fdhC (HCN_0591), HCN_2027.
Glycolate => Glyoxylate. Glycolate + Acceptor <=> Glyoxylate + Reduced acceptor (R00476, EC 1.1.99.14). Catalysed by glycolate dehydrogenase FAD-linked subunit: glcD; glycolate dehydrogenase iron-sulfur subunit: HCN_0153.
L-Glutamate => L-Glutamine. ATP + L-Glutamate + Ammonia <=> ADP + Orthophosphate + L-Glutamine (R00253, EC 6.3.1.2). Catalysed by glutamine synthetase: glnA (HCN_0374).
N-Formylderivatives => Formate. 10-Formyltetrahydrofolate + H2O <=> Formate + Tetrahydrofolate (R00944, EC 3.5.1.10). Catalysed by formyltetrahydrofolate deformylase: purU (HCN_1084).

The pathway described above: Glyoxylate and dicarboxylate metabolism - Helicobacter cinaedi PAGU611
KEGG pathway hcp00630
Class: Metabolism > Carbohydrate metabolism
